A KEGG organism pathway
Organism: Mycolicibacterium smegmatis MC2 155 (Prokaryotes > Bacteria > Actinomycetota > Mycolicibacterium)
Genes are placed on KEGG's reference pathway by orthology. The organism may not use every step.

## Genes
* secD (MSMEI_2887): Protein-export membrane protein secD [K03072]
* secF (MSMEI_2888): Protein-export membrane protein secF [K03074]
* secE (MSMEI_1306): Preprotein translocase secE1 [K03073]
* secG (MSMEI_3009): Protein-export membrane protein (Translocase subunit) SecG [K03075]
* secY (MSMEI_1447): Preprotein translocase subunit secY [K03076]
* MSMEI_2886: Protein translocase subunit yajC [K03210]
* oxaA (MSMEI_6750): Putative inner membrane protein translocase component YidC [K03217]
* secA1 (MSMEI_1840): Protein translocase subunit secA [K03070; EC 7.4.2.8]
* secA2 (MSMEI_3567): Protein translocase subunit secA [K03070; EC 7.4.2.8]
* ftsY (MSMEI_2363): Putative signal recognition particle-docking protein FtsY [K03110]
* ffh (MSMEI_2369): Signal recognition particle GTPase [K03106; EC 3.6.5.4]
* tatA (MSMEI_3797): Sec-independent protein translocase tatA/E [K03116]
* tatB (MSMEI_4942): Sec-independent protein translocase tatB [K03117]
* tatC (MSMEI_3796): Sec-independent protein secretion pathway component TatC [K03118]

Name of this pathway: Bacterial secretion system - Mycolicibacterium smegmatis MC2 155
KEGG pathway msg03070
Class: Environmental Information Processing > Membrane transport
